A KEGG organism pathway
Organism: Dipodomys merriami (Merriam's kangaroo rat) (Eukaryotes > Animals > Mammals > Rodents)
Derived from the reference map by orthology, which does not show that the pathway is active here.
Only part of this genome's gene assignments is listed here.

## Interactions and regulation (reference wiring, genes placed by orthology)
- Cortisol activates Nr3c2.
- Nr3c2 induces expression of Scnn1a/Scnn1b/Scnn1g, Sgk1, Kras, Fxyd4 and Atp1a4 group (Atp1a4, Atp1a2, Atp1a1, Atp1b2, Atp1b3, Atp1b4, 138811232 [ATP1A], 138813256 [ATP1A], 138818182 [ATP1B], 138819688 [ATP1B]).
- Sgk1 activates Kcnj1.
- Sgk1 inhibits Nedd4l by phosphorylation.
- Nedd4l ubiquitinates Scnn1a/Scnn1b/Scnn1g.
- Kras indirectly activates Pik3r3 group (Pik3r3, Pik3r2, Pik3r1, Pik3ca, Pik3cb, Pik3cd, 138827160 [PIK3CA_B_D]).
- Pik3r3 group activates Phosphatidylinositol-3,4,5-trisphosphate.
- Phosphatidylinositol-3,4,5-trisphosphate activates 138814630 [PDPK1].
- 138814630 [PDPK1] activates Sgk1 by phosphorylation.
- Aldosterone activates Nr3c2.
- Sfn binds Nedd4l.
- Ins activates Insr.
- Insr activates Irs1.
- Irs1 activates Pik3r3 group.
- Igf1 activates Insr.

## Genes
- Pik3ca (138806468): phosphatidylinositol-4,5-bisphosphate 3-kinase catalytic subunit alpha/beta/delta [K00922; EC 2.7.1.153]
- Pik3cb (138816015): phosphatidylinositol-4,5-bisphosphate 3-kinase catalytic subunit alpha/beta/delta [K00922; EC 2.7.1.153]
- 138827160: phosphatidylinositol-4,5-bisphosphate 3-kinase catalytic subunit alpha/beta/delta [K00922; EC 2.7.1.153]
- Pik3cd (138838149): phosphatidylinositol-4,5-bisphosphate 3-kinase catalytic subunit alpha/beta/delta [K00922; EC 2.7.1.153]
- 138811232: sodium/potassium-transporting ATPase subunit alpha [K01539; EC 7.2.2.13]
- Atp1a4 (138812240): sodium/potassium-transporting ATPase subunit alpha [K01539; EC 7.2.2.13]
- Atp1a2 (138812241): sodium/potassium-transporting ATPase subunit alpha [K01539; EC 7.2.2.13]
- 138813256: sodium/potassium-transporting ATPase subunit alpha [K01539; EC 7.2.2.13]
- Atp1a1 (138816580): sodium/potassium-transporting ATPase subunit alpha [K01539; EC 7.2.2.13]
- Atp1b2 (138813223): sodium/potassium-transporting ATPase subunit beta [K01540]
- Atp1b3 (138816037): sodium/potassium-transporting ATPase subunit beta [K01540]
- 138818182: sodium/potassium-transporting ATPase subunit beta [K01540]
- 138819688: sodium/potassium-transporting ATPase subunit beta [K01540]
- Atp1b4 (138839376): sodium/potassium-transporting ATPase subunit beta [K01540]
- Pik3r3 (138803392): phosphoinositide-3-kinase regulatory subunit alpha/beta/delta [K02649]
- Pik3r2 (138817677): phosphoinositide-3-kinase regulatory subunit alpha/beta/delta [K02649]
- Pik3r1 (138832963): phosphoinositide-3-kinase regulatory subunit alpha/beta/delta [K02649]
- Prkca (138807392): classical protein kinase C alpha type [K02677; EC 2.7.11.13]
- Mapk1 (138808266): mitogen-activated protein kinase 1 [K04371; EC 2.7.11.24]
- 138841723: mitogen-activated protein kinase 3 [K04371; EC 2.7.11.24]
- Ins (138818692): (RefSeq) insulin [K04526]
- Insr (138813844): insulin receptor [K04527; EC 2.7.10.1]
- Scnn1a (138815609): amiloride-sensitive sodium channel subunit alpha [K04824]
- Scnn1b (138815063): amiloride-sensitive sodium channel subunit beta [K04825]
- Scnn1g (138815065): amiloride-sensitive sodium channel subunit gamma [K04827]
- Kcnj1 (138838884): potassium inwardly-rectifying channel subfamily J member 1 [K04995]
- Igf1 (138806022): (RefSeq) insulin-like growth factor I isoform X1 [K05459]
- 138814630: 3-phosphoinositide-dependent protein kinase 1 isoform X1 [K06276; EC 2.7.11.1]
- Sfn (138837983): stratifin [K06644]
- Kras (138820008): GTPase KRas [K07827]
- Nr3c2 (138826868): mineralocorticoid receptor [K08555]
- Sgk1 (138819308): serum/glucocorticoid-regulated kinase 1 [K13302; EC 2.7.11.1]
- Nedd4l (138831964): E3 ubiquitin-protein ligase NEDD4-like [K13305; EC 2.3.2.26]
- 138814651: Na(+)/H(+) exchange regulatory cofactor NHE-RF2 isoform X1 [K13358]
- 138825434: Na(+)/H(+) exchange regulatory cofactor NHE-RF2 isoform X1 [K13358]
- Fxyd4 (138825986): (RefSeq) FXYD domain-containing ion transport regulator 4 [K13359]
- Irs1 (138822931): insulin receptor substrate 1 [K16172]
- Prkcb (138815053): classical protein kinase C beta type [K19662; EC 2.7.11.13]
- Prkcg (138812658): classical protein kinase C gamma type [K19663; EC 2.7.11.13]

This pathway is Aldosterone-regulated sodium reabsorption - Dipodomys merriami (Merriam's kangaroo rat).
KEGG pathway dmer04960
Class: Organismal Systems > Excretory system

Sodium transport across the tight epithelia of Na+ reabsorbing tissues such as the distal part of the kidney nephron and colon is the major factor determining total-body Na+ levels, and thus, long-term blood pressure. Aldosterone plays a major role in sodium and potassium metabolism by binding to epithelial mineralocorticoid receptors (MR) in the renal collecting duct cells localized in the distal nephron, promoting sodium resorption and potassium excretion. Aldosterone enters a target cell and binds MR, which translocates into the nucleus and regulates gene transcription. Activation of MR leads to increased expression of Sgk-1, which phosphorylates Nedd4-2, an ubiquitin-ligase which targets ENAC to proteosomal degradation. Phosphorylated Nedd4-2 dissociates from ENAC, increasing its apical membrane abundance. Activation of MR also leads to increased expression of Na+/K+-ATPase, thus causing a net increase in sodium uptake from the renal filtrate. The specificity of MR for aldosterone is provided by 11beta-HSD2 by the rapid conversion of cortisol to cortisone in renal cortical collecting duct cells. Recently, besides genomic effects mediated by activated MR, rapid aldosterone actions that are independent of translation and transcription have been documented.
